MapMan bin: Secondary metabolism > betaines > glycinebetaine biosynthesis
Species: Pisum sativum
Database: MapMan bin assignment (PLAZA 5.0)
Identifier: 9.3.1
Parent bin: Secondary metabolism > betaines
Child terms with annotated genes: Secondary metabolism > betaines > glycinebetaine biosynthesis > choline monooxygenase (1); Secondary metabolism > betaines > glycinebetaine biosynthesis > betaine-aldehyde dehydrogenase (1)

Secondary metabolism > betaines > glycinebetaine biosynthesis > choline monooxygenase (1):
Psat4g014320

Secondary metabolism > betaines > glycinebetaine biosynthesis > betaine-aldehyde dehydrogenase (1):
Psat4g055120
